# Mannose type O-glycan biosynthesis - Pimephales promelas (fathead minnow)
KEGG pathway pprm00515
Organism: Pimephales promelas (fathead minnow) (Eukaryotes > Animals > Fishes > Cypriniformes)
Projected from a reference pathway through KEGG orthologs, so not all of it need apply to this organism.
Class: Metabolism > Glycan biosynthesis and metabolism

Biosynthesis of mammalian O-mannosyl glycans is initiated by the transfer of mannose from mannose-P-Dol to serine or threonine residue, followed by extensions with N-acetylglucosamine (GlcNAc) and galactose (Gal) to generate core M1, M2 and M3 glycans. Core M1 and M2 glycans can then be further attached by fucose residues, sialic acid terminals and sulfatded glucuroinc acid terminals. Core M3 glycan is involved in the synthesis of alpha-dystroglycan, a heavily glycosylated protein found in muscle and brain tissues. Core M3 glycan contains a tandem repeat of ribitol 5-phosphate (Rbo5P) and -alpha3-GlcA-beta3-Xyl- repeating structures. Defects of genes encoding core glycans and modified core M3 glycans are associated with various congenital diseases, such as muscular dystrophies caused by reduced O-mannosylation of alpha-dystroglycan in skeletal muscles.

## O-glycan biosynthesis, mannose type (core M3) (module M00872, complete in this genome)
1) Dolichyl phosphate D-mannose + [Protein]-L-serine => (Man)1 (Ser/Thr)1. Dolichyl phosphate D-mannose + [Protein]-L-serine <=> Dolichyl phosphate + G13027 (R07620, EC 2.4.1.109). Catalysed by dolichyl-phosphate-mannose-protein mannosyltransferase: pomt1 (120472034), pomt2 (120477059).
2) (Man)1 (Ser/Thr)1 => (GlcNAc)1 (Man)1 (Ser/Thr)1. UDP-N-acetyl-D-glucosamine + G13027 <=> UDP + G13087 (R11407, EC 2.4.1.312). Catalysed by protein O-mannose beta-1,4-N-acetylglucosaminyltransferase: pomgnt2 (120495143).
3) (GlcNAc)1 (Man)1 (Ser/Thr)1 => O-mannose core M3. G13087 + UDP-N-acetyl-D-galactosamine <=> O-mannose core M3 + UDP (R12292, EC 2.4.1.313). Catalysed by beta-1,3-N-acetylgalactosaminyltransferase 2: b3galnt2 (120461138).
4) O-mannose core M3 => Phospho-core M3. O-mannose core M3 + ATP <=> Phospho-core M3 + ADP (R12293, EC 2.7.1.183). Catalysed by glycoprotein-mannosyl O6-kinase: pomk (120479678).
5) New starting compound: CTP + D-Ribitol 5-phosphate => CDP-ribitol. CTP + D-Ribitol 5-phosphate <=> Diphosphate + CDP-ribitol (R02921, EC 2.7.7.40). Catalysed by D-ribitol-5-phosphate cytidylyltransferase: crppa (120477887).
6) CDP-ribitol + Phospho-core M3 => (GalNAc)1 (GlcNAc)1 (Man)1 (Rib-ol)1 (P)2 (Ser/Thr)1. Phospho-core M3 + CDP-ribitol <=> G13093 + CMP (R12294, EC 2.7.8.-). Catalysed by fukutin: fktn (120472099).
7) (GalNAc)1 (GlcNAc)1 (Man)1 (Rib-ol)1 (P)2 (Ser/Thr)1 => (GalNAc)1 (GlcNAc)1 (Man)1 (Rib-ol)2 (P)3 (Ser/Thr)1. G13093 + CDP-ribitol <=> G13094 + CMP (R12295, EC 2.7.8.-). Catalysed by fukutin-related protein: fkrp (120479026).
8) (GalNAc)1 (GlcNAc)1 (Man)1 (Rib-ol)2 (P)3 (Ser/Thr)1 => (GalNAc)1 (GlcNAc)1 (Man)1 (Rib-ol)2 (Xyl)1 (P)3 (Ser/Thr)1. UDP-D-xylose + G13094 <=> UDP + G13095 (R12244, EC 2.4.2.61). Catalysed by alpha-dystroglycan beta1,4-xylosyltransferase: rxylt1 (120462030).
9) (GalNAc)1 (GlcNAc)1 (Man)1 (Rib-ol)2 (Xyl)1 (P)3 (Ser/Thr)1 => (GalNAc)1 (GlcA)1 (GlcNAc)1 (Man)1 (Rib-ol)2 (Xyl)1 (P)3 (Ser/Thr)1. G13095 + UDP-D-glucuronate <=> G13096 + UDP (R12296, EC 2.4.1.-). Catalysed by beta-1,4-glucuronyltransferase 1: b4gat1 (120469823).
10) (GalNAc)1 (GlcA)1 (GlcNAc)1 (Man)1 (Rib-ol)2 (Xyl)1 (P)3 (Ser/Thr)1 => (GalNAc)1 (GlcA)1 (GlcNAc)1 (Man)1 (Rib-ol)2 (Xyl)2 (P)3 (Ser/Thr)1. G13096 + UDP-D-xylose <=> G13097 + UDP (R12297, EC 2.4.2.-). Catalysed by glycosyltransferase-like protein LARGE: large2 (120459968), large1 (120466826).
11) (GalNAc)1 (GlcA)1 (GlcNAc)1 (Man)1 (Rib-ol)2 (Xyl)2 (P)3 (Ser/Thr)1 => (GalNAc)1 (GlcA)2 (GlcNAc)1 (Man)1 (Rib-ol)2 (Xyl)2 (P)3 (Ser/Thr)1. G13097 + UDP-D-glucuronate <=> G13098 + UDP (R12298, EC 2.4.1.-). Catalysed by glycosyltransferase-like protein LARGE: large2, large1.

## Further reactions
- (Man)1 (Ser/Thr)1 => (GlcNAc)1 (Man)1 (Ser/Thr)1. UDP-N-acetyl-D-glucosamine + G13027 <=> UDP + G13026 (R07619, EC 2.4.1.-). Catalysed by beta-1,2-N-acetylglucosaminyltransferase: pomgnt1 (120478325).
- (GlcNAc)1 (Man)1 (Ser/Thr)1 => (GlcNAc)2 (Man)1 (Ser/Thr)1. UDP-N-acetyl-D-glucosamine + G13026 <=> UDP + G13028 (R07621, EC 2.4.1.-). Catalysed by mannosyl alpha-1,6-glycoprotein beta-1,6-N-acetyl-glucosaminyltransferase, isozyme B: mgat5b (120484217).

## Other genes on the map
- b3gat1b (120482636): galactosylgalactosylxylosylprotein 3-beta-glucuronosyltransferase 1 [K00735; EC 2.4.1.135]
- b3gat1a (120487723): galactosylgalactosylxylosylprotein 3-beta-glucuronosyltransferase 1 isoform X1 [K00735; EC 2.4.1.135]
- st3gal3a (120460821): ST3 beta-galactoside alpha-2,3-sialyltransferase 3a isoform X1 [K00781; EC 2.4.3.6]
- st3gal3b (120482146): ST3 beta-galactoside alpha-2,3-sialyltransferase 3b isoform X1 [K00781; EC 2.4.3.6]
- fut9a (120479298): 4-galactosyl-N-acetylglucosaminide 3-alpha-L-fucosyltransferase 9 [K03663; EC 2.4.1.152]
- 120464690: alpha-(1,3)-fucosyltransferase 4-like [K07632; EC 2.4.1.-]
- b4galt1l (120460852): beta-1,4-galactosyltransferase 1 isoform X1 [K07966; EC 2.4.1.22, 2.4.1.90, 2.4.1.38, 2.4.1.-]
- b4galt1 (120478308): beta-1,4-galactosyltransferase 1 isoform X1 [K07966; EC 2.4.1.22, 2.4.1.90, 2.4.1.38, 2.4.1.-]
- b4galt2 (120490921): beta-1,4-galactosyltransferase 2 [K07967; EC 2.4.1.22, 2.4.1.90, 2.4.1.38, 2.4.1.-]
- si:dkey-199f5.8 (120462254): beta-1,4-galactosyltransferase 3 [K07968; EC 2.4.1.90, 2.4.1.38, 2.4.1.-]
- b4galt3 (120463390): beta-1,4-galactosyltransferase 3 [K07968; EC 2.4.1.90, 2.4.1.38, 2.4.1.-]
- chst10 (120495245): carbohydrate sulfotransferase 10 isoform X1 [K09674; EC 2.8.2.-]
- b3gat2 (120479464): galactosylgalactosylxylosylprotein 3-beta-glucuronosyltransferase 2-like [K10157; EC 2.4.1.135]
- 120479587: galactosylgalactosylxylosylprotein 3-beta-glucuronosyltransferase 2-like [K10157; EC 2.4.1.135]

## Modules complete in this genome
- O-glycan biosynthesis, mannose type (core M3) (M00872)
